Pentose phosphate pathway in Campylobacter curvus DSM 6644
Subsystem of AGORA2 Campylobacter curvus DSM 6644, a genome-scale metabolic model of Campylobacter curvus DSM 6644, version 2.01. It holds 8 reactions and 9 genes.

1. Sedoheptulose 1,7-bisphosphate D-glyceraldehyde-3-phosphate-lyase, EC 4.1.2.13
   Sedoheptulose 1,7-bisphosphate <=> Dihydroxyacetone phosphate + D-Erythrose 4-phosphate  (cytosol)
   Genes: C514_RS0104820

2. Transaldolase, EC 2.2.1.2
   Glyceraldehyde 3-phosphate + Sedoheptulose 7-phosphate <=> D-Erythrose 4-phosphate + D-Fructose 6-phosphate  (cytosol)
   Genes: 1121268.3.238_41.peg

3. Transketolase, EC 2.2.1.1
   D-Erythrose 4-phosphate + D-xylulose 5-phosphate(2-) <=> D-Fructose 6-phosphate + Glyceraldehyde 3-phosphate  (cytosol)
   Genes: 1121268.3.1486_42.peg

4. D-xylulose-5-phosphate:thiamin diphosphate glycolaldehydetransferase
   H+ + Thiamine diphosphate + D-xylulose 5-phosphate(2-) <=> alpha,beta-Dihydroxyethyl-ThDP + Glyceraldehyde 3-phosphate  (cytosol)
   Genes: dxs [WP_018136051.1]

5. Transketolase, EC 2.2.1.1
   alpha-D-Ribose 5-phosphate + D-xylulose 5-phosphate(2-) <=> Glyceraldehyde 3-phosphate + Sedoheptulose 7-phosphate  (cytosol)
   Genes: 1121268.3.1486_42.peg

6. Phosphoribosylpyrophosphate Synthetase, EC 2.7.6.1
   ATP + alpha-D-Ribose 5-phosphate <=> AMP + H+ + 5-Phospho-alpha-D-ribose 1-diphosphate  (cytosol)
   Genes: CCVT_RS07330 [WP_018136129.1] or C514_RS0101710

7. Ribose-5-Phosphate Isomerase, EC 5.3.1.6
   alpha-D-Ribose 5-phosphate <=> D-ribulose 5-phosphate(2-)  (cytosol)
   Genes: 1121268.3.1104_40.peg

8. Ribulose 5-Phosphate 3-Epimerase, EC 5.1.3.1
   D-ribulose 5-phosphate(2-) <=> D-xylulose 5-phosphate(2-)  (cytosol)
   Genes: rpe [WP_018136517.1] or C514_RS0104055

Genes: C514_RS0104820, CCVT_RS07330, C514_RS0101710, rpe, C514_RS0104055, 1121268.3.1104_40.peg, 1121268.3.238_41.peg, dxs, 1121268.3.1486_42.peg